L-threonine biosynthesis in Roseospira visakhapatnamensis

Class: Amino-acid biosynthesis. Proteins placed by automatic annotation (unreviewed entries).

Sub-pathway: L-threonine from L-aspartate
Step 1 of 5: aspartate kinase (EC 2.7.2.4). Genes: GGD89_001239 (A0A7W6RC28)
  L-aspartate + ATP = 4-phospho-L-aspartate + ADP [RHEA:23776]
Step 2 of 5: aspartate-semialdehyde dehydrogenase (EC 1.2.1.11). Genes: asd (GGD89_001802, A0A7W6RE06)
  L-aspartate 4-semialdehyde + phosphate + NADP(+) = 4-phospho-L-aspartate + NADPH + H(+) [RHEA:24284]
Step 4 of 5: homoserine kinase (EC 2.7.1.39). Genes: thrB (GGD89_000025, A0A7W6RAM3)
  L-homoserine + ATP = O-phospho-L-homoserine + ADP + H(+) [RHEA:13985]

Not placed at a step:
Other members. Genes: GGD89_003299 (A0A7W6RFS8)
